Pathway: Polyketide sugar unit biosynthesis - Lancefieldella parvula
KEGG pathway apv00523
Organism: Lancefieldella parvula (Prokaryotes > Bacteria > Actinomycetota > Lancefieldella)
The steps and any description are KEGG's general ones. This genome's genes are matched to them by orthology.
Class: Metabolism > Metabolism of terpenoids and polyketides

dTDP-L-Rha biosynthesis, Glc-1P => dTDP-L-Rha (module M00793, complete in this genome)
1. D-Glucose 1-phosphate => dTDP-glucose. dTTP + D-Glucose 1-phosphate <=> Diphosphate + dTDP-glucose (R02328, EC 2.7.7.24). Catalysed by glucose-1-phosphate thymidylyltransferase: Apar_1007.
2. dTDP-glucose => dTDP-4-oxo-6-deoxy-D-glucose. dTDP-glucose <=> dTDP-4-oxo-6-deoxy-D-glucose + H2O (R06513, EC 4.2.1.46). Catalysed by dTDP-glucose 4,6-dehydratase: Apar_1005.
3. dTDP-4-oxo-6-deoxy-D-glucose <=> dTDP-4-dehydro-beta-L-rhamnose (R06514, EC 5.1.3.13). Catalysed by dTDP-4-dehydrorhamnose 3,5-epimerase: Apar_0996.
4. dTDP-4-dehydro-beta-L-rhamnose => dTDP-L-rhamnose. dTDP-L-rhamnose + NADP+ <=> dTDP-4-dehydro-beta-L-rhamnose + NADPH + H+ (R02777, EC 1.1.1.133). Catalysed by dTDP-4-dehydrorhamnose reductase: Apar_1006.

Compounds on the reference map, across all species
D-Glucose 1-phosphate; dTDP-4-dehydro-beta-L-rhamnose; dTDP-glucose; dTDP-6-deoxy-beta-L-talose; dTDP-L-rhamnose; dTDP-4-amino-4,6-dideoxy-D-glucose; dTDP-D-glucuronate; dTDP-3,4-dioxo-2,6-dideoxy-D-glucose; dTDP-D-fucose; dTDP-4-dimethylamino-4,6-dideoxy-5-C-methyl-D-allose; dTDP-4-oxo-5-C-methyl-L-rhamnose; dTDP-4-amino-4,6-dideoxy-5-C-methyl-D-allose; dTDP-4-oxo-6-deoxy-D-glucose; dTDP-3-oxo-6-deoxy-D-glucose; dTDP-3-oxo-4,6-dideoxy-D-glucose; dTDP-3-amino-3,4,6-trideoxy-D-glucose; dTDP-D-desosamine; dTDP-6-deoxy-D-allose; dTDP-3-methyl-4-oxo-2,6-dideoxy-L-allose; dTDP-L-mycarose; Maltol; dTDP-L-megosamine; dTDP-L-olivose; dTDP-L-oleandrose; dTDP-4-oxo-2,6-dideoxy-D-glucose; dTDP-3-amino-3,6-dideoxy-D-glucose; dTDP-4-oxo-6-deoxy-D-allose; dTDP-4-oxo-2,6-dideoxy-L-mannose; dTDP-4-oxo-2,6-dideoxy-D-allose; dTDP-D-mycaminose; dTDP-3-amino-2,3,6-trideoxy-4-keto-D-glucose; dTDP-5-dimethyl-L-lyxose; dTDP-3-oxo-2,6-dideoxy-D-glucose; dTDP-2,6-dideoxy-D-kanosamine; dTDP-D-angolosamine; dTDP-4-oxo-2,3,6-trideoxy-D-glucose; dTDP-4-amino-2,3,4,6-tetradeoxy-D-glucose; dTDP-D-forosamine; dTDP-3-methyl-4-oxo-2,6-dideoxy-D-glucose; dTDP-3-amino-3,6-dideoxy-alpha-D-galactopyranose; dTDP-3-dimethylamino-3,6-dideoxy-alpha-D-galactopyranose; dTDP-3-dehydro-6-deoxy-alpha-D-galactopyranose; dTDP-3-acetamido-3,6-dideoxy-alpha-D-galactopyranose; dTDP-alpha-D-fucofuranose; dTDP-3-O-methyl-4-oxo-2,6-dideoxy-L-mannose; dTDP-3-N,N-dimethylamino-2,3,6-trideoxy-4-keto-D-glucose; dTDP-3-N,N-dimethylamino-4-oxo-2,3,6-trideoxy-L-allose; dTDP-4-hydroxyamino-4,6-dideoxy-alpha-D-glucose; dTDP-4-deoxy-4-thio-alpha-D-digitoxose; dTDP-3-O-methyl-beta-L-rhamnose; dTDP-4-oxo-alpha-D-xylose; dTDP-4-oxo-2-deoxy-alpha-D-pentos-2-ene; dTDP-4-oxo-2-deoxy-beta-L-xylose; dTDP-4-amino-2,4-dideoxy-beta-L-xylose; dTDP-4-methylamino-2,4-dideoxy-beta-L-xylose; dTDP-4-ethylamino-3-O-methyl-2,4-dideoxy-L-threo-pentopyranose; dTDP-3-methyl-4-oxo-alpha-D-ribopyranose; dTDP-madurosamine

Modules complete in this genome
* dTDP-L-Rha biosynthesis, Glc-1P => dTDP-L-Rha (M00793)

Related pathways
* Amino sugar and nucleotide sugar metabolism; Streptomycin biosynthesis
